Glycerolipid metabolism in Callorhinchus milii

Class: Lipid metabolism. Proteins placed by automatic annotation (unreviewed entries).

Member: diacylglycerol kinase (ATP) (EC 2.7.1.107). Genes: V9KN51, ENSCMIG00000006217.1 (A0A4W3H6L8), LOC103186638 (A0A4W3I4D7), ENSCMIG00000015475.1 (A0A4W3J128), ENSCMIG00000017655.1 (A0A4W3JGA7)
  a 1,2-diacyl-sn-glycerol + ATP = a 1,2-diacyl-sn-glycero-3-phosphate + ADP + H(+) [RHEA:10272]
  1,2-di-(9Z-octadecenoyl)-sn-glycerol + ATP = 1,2-di-(9Z-octadecenoyl)-sn-glycero-3-phosphate + ADP + H(+) [RHEA:40327]
Member: diacylglycerol kinase (ATP) (EC 2.7.1.107); ceramide kinase (EC 2.7.1.138); acylglycerol kinase (EC 2.7.1.94). Genes: V9KSF3
  a 1,2-diacyl-sn-glycerol + ATP = a 1,2-diacyl-sn-glycero-3-phosphate + ADP + H(+) [RHEA:10272]
  1,2-di-(9Z-octadecenoyl)-sn-glycerol + ATP = 1,2-di-(9Z-octadecenoyl)-sn-glycero-3-phosphate + ADP + H(+) [RHEA:40327]
  an N-acylsphing-4-enine + ATP = an N-acylsphing-4-enine 1-phosphate + ADP + H(+) [RHEA:17929]
  1-hexadecanoyl-sn-glycerol + ATP = 1-hexadecanoyl-sn-glycero-3-phosphate + ADP + H(+) [RHEA:43308]
  N-(hexanoyl)sphing-4-enine + ATP = N-hexanoylsphing-4-enine 1-phosphate + ADP + H(+) [RHEA:43312]
  2-(5Z,8Z,11Z,14Z-eicosatetraenoyl)-glycerol + ATP = 2-(5Z,8Z,11Z,14Z-eicosatetraenoyl)-sn-glycero-3-phosphate + ADP + H(+) [RHEA:43316]
  1-(9Z-octadecenoyl)-sn-glycerol + ATP = 1-(9Z-octadecenoyl)-sn-glycero-3-phosphate + ADP + H(+) [RHEA:41079]
  a monoacylglycerol + ATP = a monoacyl-sn-glycero-3-phosphate + ADP + H(+) [RHEA:19293]
  a 1-acyl-sn-glycerol + ATP = a 1-acyl-sn-glycero-3-phosphate + ADP + H(+) [RHEA:33747]
  1-(5Z,8Z,11Z,14Z-eicosatetraenoyl)-sn-glycerol + ATP = 1-(5Z,8Z,11Z,14Z-eicosatetraenoyl)-sn-glycero-3-phosphate + ADP + H(+) [RHEA:43328]
  a 2-acylglycerol + ATP = a 2-acyl-sn-glycerol 3-phosphate + ADP + H(+) [RHEA:39847]
Member: diacylglycerol kinase (ATP) (EC 2.7.1.107); acylglycerol kinase (EC 2.7.1.94); ceramide kinase (EC 2.7.1.138). Genes: agk (A0A4W3ILH8)
  a 1,2-diacyl-sn-glycerol + ATP = a 1,2-diacyl-sn-glycero-3-phosphate + ADP + H(+) [RHEA:10272]
  1,2-di-(9Z-octadecenoyl)-sn-glycerol + ATP = 1,2-di-(9Z-octadecenoyl)-sn-glycero-3-phosphate + ADP + H(+) [RHEA:40327]
  a 1-acyl-sn-glycerol + ATP = a 1-acyl-sn-glycero-3-phosphate + ADP + H(+) [RHEA:33747]
  1-(5Z,8Z,11Z,14Z-eicosatetraenoyl)-sn-glycerol + ATP = 1-(5Z,8Z,11Z,14Z-eicosatetraenoyl)-sn-glycero-3-phosphate + ADP + H(+) [RHEA:43328]
  a monoacylglycerol + ATP = a monoacyl-sn-glycero-3-phosphate + ADP + H(+) [RHEA:19293]
  1-(9Z-octadecenoyl)-sn-glycerol + ATP = 1-(9Z-octadecenoyl)-sn-glycero-3-phosphate + ADP + H(+) [RHEA:41079]
  an N-acylsphing-4-enine + ATP = an N-acylsphing-4-enine 1-phosphate + ADP + H(+) [RHEA:17929]
  a 2-acylglycerol + ATP = a 2-acyl-sn-glycerol 3-phosphate + ADP + H(+) [RHEA:39847]
  1-hexadecanoyl-sn-glycerol + ATP = 1-hexadecanoyl-sn-glycero-3-phosphate + ADP + H(+) [RHEA:43308]
  N-(hexanoyl)sphing-4-enine + ATP = N-hexanoylsphing-4-enine 1-phosphate + ADP + H(+) [RHEA:43312]
  2-(5Z,8Z,11Z,14Z-eicosatetraenoyl)-glycerol + ATP = 2-(5Z,8Z,11Z,14Z-eicosatetraenoyl)-sn-glycero-3-phosphate + ADP + H(+) [RHEA:43316]
Member: diacylglycerol kinase (ATP) (EC 2.7.1.107). Genes: ENSCMIG00000007157.1 (A0A4W3HCW7), LOC103182909 (A0A4W3IP73)
  a 1,2-diacyl-sn-glycerol + ATP = a 1,2-diacyl-sn-glycero-3-phosphate + ADP + H(+) [RHEA:10272]
  1,2-di-(9Z-octadecenoyl)-sn-glycerol + ATP = 1,2-di-(9Z-octadecenoyl)-sn-glycero-3-phosphate + ADP + H(+) [RHEA:40327]
  1-octadecanoyl-2-(5Z,8Z,11Z,14Z-eicosatetraenoyl)-sn-glycerol + ATP = 1-octadecanoyl-2-(5Z,8Z,11Z,14Z-eicosatetraenoyl)-sn-glycero-3-phosphate + ADP + H(+) [RHEA:40323]
  1,2-didecanoyl-sn-glycerol + ATP = 1,2-didecanoyl-sn-glycero-3-phosphate + ADP + H(+) [RHEA:43428]
Member: diacylglycerol kinase (ATP) (EC 2.7.1.107); acylglycerol kinase (EC 2.7.1.94); ceramide kinase (EC 2.7.1.138). Genes: agk (A0A4W3IUJ5)
  a 1,2-diacyl-sn-glycerol + ATP = a 1,2-diacyl-sn-glycero-3-phosphate + ADP + H(+) [RHEA:10272]
  1,2-di-(9Z-octadecenoyl)-sn-glycerol + ATP = 1,2-di-(9Z-octadecenoyl)-sn-glycero-3-phosphate + ADP + H(+) [RHEA:40327]
  1-hexadecanoyl-sn-glycerol + ATP = 1-hexadecanoyl-sn-glycero-3-phosphate + ADP + H(+) [RHEA:43308]
  N-(hexanoyl)sphing-4-enine + ATP = N-hexanoylsphing-4-enine 1-phosphate + ADP + H(+) [RHEA:43312]
  2-(5Z,8Z,11Z,14Z-eicosatetraenoyl)-glycerol + ATP = 2-(5Z,8Z,11Z,14Z-eicosatetraenoyl)-sn-glycero-3-phosphate + ADP + H(+) [RHEA:43316]
  a monoacylglycerol + ATP = a monoacyl-sn-glycero-3-phosphate + ADP + H(+) [RHEA:19293]
  a 2-acylglycerol + ATP = a 2-acyl-sn-glycerol 3-phosphate + ADP + H(+) [RHEA:39847]
  1-(9Z-octadecenoyl)-sn-glycerol + ATP = 1-(9Z-octadecenoyl)-sn-glycero-3-phosphate + ADP + H(+) [RHEA:41079]
  an N-acylsphing-4-enine + ATP = an N-acylsphing-4-enine 1-phosphate + ADP + H(+) [RHEA:17929]
  a 1-acyl-sn-glycerol + ATP = a 1-acyl-sn-glycero-3-phosphate + ADP + H(+) [RHEA:33747]
  1-(5Z,8Z,11Z,14Z-eicosatetraenoyl)-sn-glycerol + ATP = 1-(5Z,8Z,11Z,14Z-eicosatetraenoyl)-sn-glycero-3-phosphate + ADP + H(+) [RHEA:43328]
Member: diacylglycerol O-acyltransferase (EC 2.3.1.20); retinol O-fatty-acyltransferase (EC 2.3.1.76). Genes: ENSCMIG00000003198.1 (A0A4W3H6B5)
  1,3-di-(9Z-octadecenoyl)-glycerol + (9Z)-octadecenoyl-CoA = 1,2,3-tri-(9Z-octadecenoyl)-glycerol + CoA [RHEA:38435]
  2,3-di-(9Z)-octadecenoyl-sn-glycerol + (9Z)-octadecenoyl-CoA = 1,2,3-tri-(9Z-octadecenoyl)-glycerol + CoA [RHEA:38439]
  1,2-di-(9Z-octadecenoyl)-sn-glycerol + hexadecanoyl-CoA = 1,2-di-(9Z)-octadecenoyl-3-hexadecanoyl-sn-glycerol + CoA [RHEA:38163]
  1-O-(9Z-octadecyl)-3-(9Z-octadecenoyl)-glycerol + (9Z)-octadecenoyl-CoA = 1-O-(9Z-octadecenyl)-2,3-di-(9Z-octadecenoyl)glycerol + CoA [RHEA:55344]
  an acyl-CoA + a 1,2-diacyl-sn-glycerol = a triacyl-sn-glycerol + CoA [RHEA:10868]
  1,2-di-(9Z-octadecenoyl)-sn-glycerol + (9Z)-octadecenoyl-CoA = 1,2,3-tri-(9Z-octadecenoyl)-glycerol + CoA [RHEA:38219]
  2-(9Z-octadecenoyl)-glycerol + (9Z)-octadecenoyl-CoA = 1,2-di-(9Z-octadecenoyl)-sn-glycerol + CoA [RHEA:37911]
  1-(9Z-octadecenoyl)-glycerol + (9Z)-octadecenoyl-CoA = 1,2-di-(9Z-octadecenoyl)-glycerol + CoA [RHEA:37915]
  2-(9Z-octadecenoyl)-glycerol + hexadecanoyl-CoA = 1-hexadecanoyl-2-(9Z-octadecenoyl)-sn-glycerol + CoA [RHEA:38071]
  1,2-di-(9Z-octadecenoyl)-glycerol + (9Z)-octadecenoate + H(+) = 1,2,3-tri-(9Z-octadecenoyl)-glycerol + H2O [RHEA:38379]
  1-octadecanoyl-2-(5Z,8Z,11Z,14Z-eicosatetraenoyl)-sn-glycerol + (9Z)-octadecenoyl-CoA = 1-octadecanoyl-2-(5Z,8Z,11Z,14Z)-eicosatetraenoyl-3-(9Z)-octadecenoyl-sn-glycerol + CoA [RHEA:38307]
  1-O-(9Z-octadecenyl)-glycerol + (9Z)-octadecenoyl-CoA = 1-O-(9Z-octadecyl)-3-(9Z-octadecenoyl)-glycerol + CoA [RHEA:55340]
  hexadecan-1-ol + hexadecanoyl-CoA = hexadecyl hexadecanoate + CoA [RHEA:38167]
  all-trans-retinol + an acyl-CoA = an all-trans-retinyl ester + CoA [RHEA:11488]
  hexadecane-1,2-diol + hexadecanoyl-CoA = 2-hydroxyhexadecyl hexadecanoate + CoA [RHEA:38171]
  hexadecane-1,2-diol + 2 hexadecanoyl-CoA = 1,2-O,O-dihexadecanoyl-1,2-hexadecanediol + 2 CoA [RHEA:38211]
  13-cis-retinol + hexadecanoyl-CoA = 13-cis-retinyl hexadecanoate + CoA [RHEA:55296]
  all-trans-retinol + hexadecanoyl-CoA = all-trans-retinyl hexadecanoate + CoA [RHEA:38175]
Member. Genes: LOC103186638 (A0A4W3ISS2)
  1,2-di-(9Z-octadecenoyl)-sn-glycerol + ATP = 1,2-di-(9Z-octadecenoyl)-sn-glycero-3-phosphate + ADP + H(+) [RHEA:40327]
Member: diacylglycerol kinase (ATP) (EC 2.7.1.107). Genes: V9KAQ3, V9KTJ6, V9L591, ENSCMIG00000006217.1 (A0A4W3H9F1), LOC103186638 (A0A4W3I4E3), ENSCMIG00000015475.1 (A0A4W3J3P6), ENSCMIG00000017655.1 (A0A4W3JGA2)
  1,2-di-(9Z-octadecenoyl)-sn-glycerol + ATP = 1,2-di-(9Z-octadecenoyl)-sn-glycero-3-phosphate + ADP + H(+) [RHEA:40327]
  a 1,2-diacyl-sn-glycerol + ATP = a 1,2-diacyl-sn-glycero-3-phosphate + ADP + H(+) [RHEA:10272]
Member: diacylglycerol kinase (ATP) (EC 2.7.1.107). Genes: V9KFF8, ENSCMIG00000007157.1 (A0A4W3HCX5), LOC103182909 (A0A4W3IKZ1)
  1,2-di-(9Z-octadecenoyl)-sn-glycerol + ATP = 1,2-di-(9Z-octadecenoyl)-sn-glycero-3-phosphate + ADP + H(+) [RHEA:40327]
  a 1,2-diacyl-sn-glycerol + ATP = a 1,2-diacyl-sn-glycero-3-phosphate + ADP + H(+) [RHEA:10272]
  1-octadecanoyl-2-(5Z,8Z,11Z,14Z-eicosatetraenoyl)-sn-glycerol + ATP = 1-octadecanoyl-2-(5Z,8Z,11Z,14Z-eicosatetraenoyl)-sn-glycero-3-phosphate + ADP + H(+) [RHEA:40323]
  1,2-didecanoyl-sn-glycerol + ATP = 1,2-didecanoyl-sn-glycero-3-phosphate + ADP + H(+) [RHEA:43428]
Member: diacylglycerol kinase (ATP) (EC 2.7.1.107); alkylglycerol kinase (EC 2.7.1.93). Genes: V9KI06
  1,2-di-(9Z-octadecenoyl)-sn-glycerol + ATP = 1,2-di-(9Z-octadecenoyl)-sn-glycero-3-phosphate + ADP + H(+) [RHEA:40327]
  a 1,2-diacyl-sn-glycerol + ATP = a 1,2-diacyl-sn-glycero-3-phosphate + ADP + H(+) [RHEA:10272]
  1-octadecanoyl-2-(5Z,8Z,11Z,14Z-eicosatetraenoyl)-sn-glycerol + ATP = 1-octadecanoyl-2-(5Z,8Z,11Z,14Z-eicosatetraenoyl)-sn-glycero-3-phosphate + ADP + H(+) [RHEA:40323]
  1,2-didecanoyl-sn-glycerol + ATP = 1,2-didecanoyl-sn-glycero-3-phosphate + ADP + H(+) [RHEA:43428]
  1-O-hexadecyl-2-acetyl-sn-glycerol + ATP = 1-O-hexadecyl-2-acetyl-sn-glycero-3-phosphate + ADP + H(+) [RHEA:41676]
  1-O-hexadecyl-sn-glycerol + ATP = 1-O-hexadecyl-sn-glycero-3-phosphate + ADP + H(+) [RHEA:41672]
  1-O-alkyl-2-acyl-sn-glycerol + ATP = 1-O-alkyl-2-acyl-sn-glycero-3-phosphate + ADP + H(+) [RHEA:44072]
  a 1-O-alkyl-sn-glycerol + ATP = a 1-O-alkyl-sn-glycero-3-phosphate + ADP + H(+) [RHEA:16937]
  1-O-hexadecyl-2-(5Z,8Z,11Z,14Z-eicosatetraenoyl)-sn-glycerol + ATP = 1-O-hexadecyl-2-(5Z,8Z,11Z,14Z-eicosatetraenoyl)-sn-glycero-3-phosphate + ADP + H(+) [RHEA:40403]
  1-hexadecanoyl-2-(9Z-octadecenoyl)-sn-glycerol + ATP = 1-hexadecanoyl-2-(9Z-octadecenoyl)-sn-glycero-3-phosphate + ADP + H(+) [RHEA:43416]
  1-O-hexadecyl-2-(9Z-octadecenoyl)-sn-glycerol + ATP = 1-O-hexadecyl-2-(9Z-octadecenoyl)-sn-glycero-3-phosphate + ADP + H(+) [RHEA:40407]
  1-hexadecanoyl-2-(5Z,8Z,11Z,14Z-eicosatetraenoyl)-sn-glycerol + ATP = 1-hexadecanoyl-2-(5Z,8Z,11Z,14Z-eicosatetraenoyl)-sn-glycero-3-phosphate + ADP + H(+) [RHEA:40335]
  1-eicosanoyl-2-(5Z,8Z,11Z,14Z)-eicosatetraenoyl-sn-glycerol + ATP = 1-eicosanoyl-2-(5Z,8Z,11Z,14Z)-eicosatetraenoyl-sn-glycero-3-phosphate + ADP + H(+) [RHEA:40331]
  1,2-di-(5Z,8Z,11Z,14Z)-eicosatetraenoyl-sn-glycerol + ATP = 1,2-di-(5Z,8Z,11Z,14Z)-eicosatetraenoyl-sn-glycero-3-phosphate + ADP + H(+) [RHEA:40351]
  1-octadecanoyl-2-(4Z,7Z,10Z,13Z,16Z,19Z-docosahexaenoyl)-sn-glycerol + ATP = 1-octadecanoyl-2-(4Z,7Z,10Z,13Z,16Z,19Z-docosahexaenoyl)-sn-glycero-3-phosphate + ADP + H(+) [RHEA:40359]
  1-octadecanoyl-2-(9Z-octadecenoyl)-sn-glycerol + ATP = 1-octadecanoyl-2-(9Z-octadecenoyl)-sn-glycero-3-phosphate + ADP + H(+) [RHEA:43424]
  1-(9Z-octadecenoyl)-2-hexadecanoyl-sn-glycerol + ATP = 1-(9Z)-octadecenoyl-2-hexadecanoyl-sn-glycero-3-phosphate + ADP + H(+) [RHEA:43420]
  1,2-ditetradecanoyl-sn-glycerol + ATP = 1,2-ditetradecanoyl-sn-glycero-3-phosphate + ADP + H(+) [RHEA:43444]
Member: diacylglycerol kinase (ATP) (EC 2.7.1.107). Genes: ENSCMIG00000003818.1 (A0A4W3GV06)
  1,2-di-(9Z-octadecenoyl)-sn-glycerol + ATP = 1,2-di-(9Z-octadecenoyl)-sn-glycero-3-phosphate + ADP + H(+) [RHEA:40327]
  a 1,2-diacyl-sn-glycerol + ATP = a 1,2-diacyl-sn-glycero-3-phosphate + ADP + H(+) [RHEA:10272]
  1-octadecanoyl-2-(9Z,12Z)-octadecadienoyl-sn-glycerol + ATP = 1-octadecanoyl-2-(9Z,12Z-octadecadienoyl)-sn-glycero-3-phosphate + ADP + H(+) [RHEA:40339]
  1-hexadecanoyl-2-(5Z,8Z,11Z,14Z-eicosatetraenoyl)-sn-glycerol + ATP = 1-hexadecanoyl-2-(5Z,8Z,11Z,14Z-eicosatetraenoyl)-sn-glycero-3-phosphate + ADP + H(+) [RHEA:40335]
  1-eicosanoyl-2-(5Z,8Z,11Z,14Z)-eicosatetraenoyl-sn-glycerol + ATP = 1-eicosanoyl-2-(5Z,8Z,11Z,14Z)-eicosatetraenoyl-sn-glycero-3-phosphate + ADP + H(+) [RHEA:40331]
  1,2-di-(5Z,8Z,11Z,14Z)-eicosatetraenoyl-sn-glycerol + ATP = 1,2-di-(5Z,8Z,11Z,14Z)-eicosatetraenoyl-sn-glycero-3-phosphate + ADP + H(+) [RHEA:40351]
  1,2-di-(9Z,12Z-octadecadienoyl)-sn-glycerol + ATP = 1,2-di-(9Z,12Z-octadecadienoyl)-sn-glycero-3-phosphate + ADP + H(+) [RHEA:40355]
Other members. Genes: agk (A0A4W3II14)
